A KEGG organism pathway
Organism: Anser brachyrhynchus (Pink-footed goose)
Projected from a reference pathway through KEGG orthologs, so not all of it need apply to this organism.
Only part of this genome's gene assignments is listed here.

## Reaction sequence 1 (genes listed for only part of it)
(1) L-Methionine => S-Adenosyl-L-methionine. Orthophosphate + Diphosphate + S-Adenosyl-L-methionine <=> ATP + L-Methionine + H2O (R00177, EC 2.5.1.6). Catalysed by S-adenosylmethionine synthetase: MAT2B (308177534), MAT2A (308182973), LOC308185697 (308185697), MAT1A (308196811).
(2) S-Adenosyl-L-methionine => S-Adenosyl-L-homocysteine. Reaction R04858.
(3) S-Adenosyl-L-homocysteine => L-Homocysteine. Reaction R00192.
(4) L-Serine + L-Homocysteine => L-Cystathionine. L-Serine + L-Homocysteine <=> L-Cystathionine + H2O (R01290, EC 4.2.1.22). Catalysed by cystathionine beta-synthase: LOC308188606 (308188606), LOC308188607 (308188607).

## Further reactions
- 4-Methylthio-2-oxobutanoic acid => L-Methionine. 4-Methylthio-2-oxobutanoic acid + L-Glutamate <=> L-Methionine + 2-Oxoglutarate (R07396, EC 2.6.1.5). Catalysed by tyrosine aminotransferase: TAT (308176529).
- L-Cystathionine => L-Homocysteine. L-Cystathionine + H2O <=> L-Homocysteine + Ammonia + Pyruvate (R01286, EC 4.4.1.13). Catalysed by kynurenine---oxoglutarate transaminase / cysteine-S-conjugate beta-lyase / glutamine---phenylpyruvate transaminase: LOC308180523 (308180523).
- L-Homocysteine => L-Methionine. Betaine + L-Homocysteine <=> N,N-Dimethylglycine + L-Methionine (R02821, EC 2.1.1.5). Catalysed by betaine-homocysteine S-methyltransferase: LOC308185247 (308185247).
- (S)-2-Aminobutanoate => gamma-L-Glutamyl-L-2-aminobutyrate. ATP + L-Glutamate + (S)-2-Aminobutanoate <=> ADP + Orthophosphate + gamma-L-Glutamyl-L-2-aminobutyrate (R10993, EC 6.3.2.2). Catalysed by glutamate---cysteine ligase catalytic subunit: GCLC (308193448).
- L-Cysteine <=> Pyruvate. L-Cysteine + H2O <=> Hydrogen sulfide + Pyruvate + Ammonia (R00782, EC 4.4.1.13). Catalysed by kynurenine---oxoglutarate transaminase / cysteine-S-conjugate beta-lyase / glutamine---phenylpyruvate transaminase: LOC308180523.
- 3-Sulfino-L-alanine => 3-Sulfinylpyruvate. 3-Sulfino-L-alanine + 2-Oxoglutarate <=> 3-Sulfinylpyruvate + L-Glutamate (R02619, EC 2.6.1.1). Catalysed by aspartate aminotransferase, mitochondrial: GOT2 (308176626).
- L-Cysteine <=> Mercaptopyruvate. L-Cysteine + 2-Oxoglutarate <=> Mercaptopyruvate + L-Glutamate (R00895, EC 2.6.1.3). Catalysed by cysteine transaminase: CISD1 (308197625).
- L-Cysteine <=> Mercaptopyruvate. L-Cysteine + 2-Oxoglutarate <=> Mercaptopyruvate + Glutamate (R00896, EC 2.6.1.1). Catalysed by aspartate aminotransferase, mitochondrial: GOT2.
- L-Cysteate <=> 3-Sulfopyruvate. L-Cysteate + 2-Oxoglutarate <=> 3-Sulfopyruvate + L-Glutamate (R02433, EC 2.6.1.1). Catalysed by aspartate aminotransferase, mitochondrial: GOT2.
- L-Cystine => Thiocysteine. L-Cystine + H2O <=> Pyruvate + Ammonia + Thiocysteine (R02408, EC 4.4.1.13). Catalysed by kynurenine---oxoglutarate transaminase / cysteine-S-conjugate beta-lyase / glutamine---phenylpyruvate transaminase: LOC308180523.
- (2R)-3-Sulfolactate <=> 3-Sulfopyruvate. (2R)-3-Sulfolactate + NAD+ <=> 3-Sulfopyruvate + NADH + H+ (R07136, EC 1.1.1.37). Catalysed by malate dehydrogenase: MDH2 (308180839).

The pathway described above: Cysteine and methionine metabolism - Anser brachyrhynchus (Pink-footed goose)
KEGG pathway abrc00270
Class: Metabolism > Amino acid metabolism
